A KEGG organism pathway
Organism: Otolemur garnettii (small-eared galago) (Eukaryotes > Animals > Mammals > Primates)
Genes are placed on KEGG's reference pathway by orthology. The organism may not use every step.

## Interactions and regulation (reference wiring, genes placed by orthology)
* INS activates IGF1R.
* IGF1 activates IGF1R.
* Progesterone is linked to PGR, AR and AURKA (relation type not given).
* AURKA activates CPEB3 group (CPEB3, CPEB2, CPEB4, CPEB1) by phosphorylation.
* PRKACA/PRKACB inhibits CDC25C by phosphorylation.
* CDC25C activates CDK1/100943441 [CDK1] by dephosphorylation.
* PLK1 activates CPEB3 group by phosphorylation.
* MOS activates MAP2K1 by phosphorylation.
* MOS inhibits PKMYT1 by phosphorylation.
* MAP2K1 activates MAPK1/MAPK3 by phosphorylation.
* MAPK1/MAPK3 activates RPS6KA6 group (RPS6KA6, RPS6KA1, RPS6KA3, RPS6KA2) by phosphorylation.
* RPS6KA6 group activates BUB1 by phosphorylation.
* RPS6KA6 group inhibits PKMYT1 by phosphorylation.
* PKMYT1 inhibits CDK1/100943441 [CDK1] by phosphorylation.
* BUB1 activates MAD2L1 group (MAD2L1, MAD1L1, MAD2L2, 100957931 [MAD2]).
* BUB1 acts indirectly on SGO1.
* MAD2L1 group inhibits ANAPC1 group (ANAPC1, ANAPC2, CDC27, ANAPC4, ANAPC5, CDC16, ANAPC7, CDC23, ANAPC10, ANAPC11, CDC26, ANAPC13, ANAPC15, ANAPC16, 100964667 [APC16]) by phosphorylation.
* SGO1 binds the complex of PPP2R5B group (PPP2R5B, PPP2R5C, PPP2R5A, PPP2R5D, PPP2R5E) + PPP2R1B group (PPP2R1B, PPP2R1A, PPP2CB, PPP2CA).
* The complex of PPP2R5B group + PPP2R1B group activates REC8.
* The complex of SPDYA/SPDYC + CDK1/100943441 [CDK1] activates CDC25C by phosphorylation.
* CDK2 activates CDC25C by phosphorylation.
* CALML6 group (CALML6, CALM3, CALML4, CALM2, CALML5, CALM1, 100952803 [CALM], 100956147 [CALM], 100942721 [CALM]) activates PPP3CC group (PPP3CC, PPP3CA, PPP3CB, PPP3R2, PPP3R1) and CAMK2G group (CAMK2G, CAMK2B, CAMK2D, CAMK2A).
* PPP3CC group activates the complex of ANAPC1 group + CDC20 by dephosphorylation.
* The complex of ANAPC1 group + CDC20 inhibits PTTG1 and CCNB1 group (CCNB1, 100966515 [CCNB1], 100953192 [CCNB1], 100944047 [CCNB1]) by ubiquitination.
* PTTG1 inhibits ESPL1.
* ESPL1 inhibits REC8.
* CAMK2G group inhibits FBXO43 and CDC25C by phosphorylation.
* FBXO43 inhibits CDC20.
* The complex of RBX1/CUL1/SKP1 + BTRC/FBXW11 inhibits FBXO5.
* FBXO5 inhibits CDC20.
* YWHAB group (YWHAB, YWHAZ, YWHAQ, YWHAE, YWHAH, YWHAG, 100945575 [YWHAB_Q_Z], 100953470 [YWHAB_Q_Z]) dissociates from CDC25C.
* MAPK14 group (MAPK14, MAPK13, MAPK11, MAPK12) activates CDC25C by phosphorylation.
* PPP1CA/PPP1CB/100945379 [PPP1C] activates CDC25C by dephosphorylation.
* The complex of RBX1/CUL1/SKP1 + BTRC/FBXW11 inhibits FBXO43.
* The complex of CCNE1/CCNE2 + CDK2 inhibits ANAPC1 group by phosphorylation.
* PPP2R1B group activates FBXO43 by dephosphorylation.
* PLK1 inhibits FBXO43 by phosphorylation.
* The complex of RBX1/CUL1/SKP1 + BTRC/FBXW11 inhibits FBXO43.
* The complex of ANAPC1 group + CDC20 inhibits CCNB2 by ubiquitination.
* The complex of CDK1/100943441 [CDK1] + CCNB2 activates SLK, CDC25C and CPEB3 group by phosphorylation.
* SLK activates PLK1 by phosphorylation.
* PLK1 activates CDC25C by phosphorylation.
* The complex of ANAPC1 group + CDC20 inhibits CCNB2 and PTTG1 by ubiquitination.
* The complex of CCNB1 group + CDK1/100943441 [CDK1] inhibits FBXO43 by phosphorylation.

## Genes
* INS (100958310): insulin isoform X1 [K04526]
* IGF1 (100951094): insulin-like growth factor I isoform X1 [K05459]
* IGF1R (100944394): insulin-like growth factor 1 receptor isoform X1 [K05087; EC 2.7.10.1]
* PGR (100945812): progesterone receptor isoform X1 [K08556]
* AR (100960541): androgen receptor isoform X1 [K08557]
* ADCY1 (100955472): adenylate cyclase type 1 [K08041; EC 4.6.1.1]
* ADCY2 (100941250): LOW QUALITY PROTEIN: adenylate cyclase type 2 [K08042; EC 4.6.1.1]
* ADCY3 (100942592): LOW QUALITY PROTEIN: adenylate cyclase type 3 [K08043; EC 4.6.1.1]
* ADCY4 (100949638): adenylate cyclase type 4 [K08044; EC 4.6.1.1]
* ADCY5 (100942320): LOW QUALITY PROTEIN: adenylate cyclase type 5 [K08045; EC 4.6.1.1]
* ADCY6 (100963748): adenylate cyclase type 6 isoform X2 [K08046; EC 4.6.1.1]
* ADCY7 (100956925): adenylate cyclase type 7 [K08047; EC 4.6.1.1]
* ADCY8 (100952034): adenylate cyclase type 8 isoform X1 [K08048; EC 4.6.1.1]
* ADCY9 (100943767): adenylate cyclase type 9 isoform X2 [K08049; EC 4.6.1.1]
* PRKACA (100964083): cAMP-dependent protein kinase catalytic subunit alpha isoform X1 [K04345; EC 2.7.11.11]
* PRKACB (100966533): cAMP-dependent protein kinase catalytic subunit beta isoform X1 [K04345; EC 2.7.11.11]
* AURKA (100959110): aurora kinase A [K11481; EC 2.7.11.1]
* CPEB3 (100941405): cytoplasmic polyadenylation element-binding protein 3 isoform X1 [K02602]
* CPEB2 (100948997): cytoplasmic polyadenylation element-binding protein 2 [K02602]
* CPEB4 (100941706): cytoplasmic polyadenylation element-binding protein 4 isoform X2 [K02602]
* CPEB1 (100960127): cytoplasmic polyadenylation element-binding protein 1 isoform X1 [K02602]
* MOS (100946010): proto-oncogene serine/threonine-protein kinase mos [K04367; EC 2.7.11.1]
* MAP2K1 (100959926): dual specificity mitogen-activated protein kinase kinase 1 [K04368; EC 2.7.12.2]
* MAPK1 (100951533): mitogen-activated protein kinase 1 [K04371; EC 2.7.11.24]
* MAPK3 (100957343): mitogen-activated protein kinase 3 [K04371; EC 2.7.11.24]
* RPS6KA6 (100950673): LOW QUALITY PROTEIN: ribosomal protein S6 kinase alpha-6 [K04373; EC 2.7.11.1]
* RPS6KA1 (100945202): ribosomal protein S6 kinase alpha-1 isoform X3 [K04373; EC 2.7.11.1]
* RPS6KA3 (100963421): ribosomal protein S6 kinase alpha-3 isoform X5 [K04373; EC 2.7.11.1]
* RPS6KA2 (100946311): ribosomal protein S6 kinase alpha-2 [K04373; EC 2.7.11.1]
* PKMYT1 (100963735): membrane-associated tyrosine- and threonine-specific cdc2-inhibitory kinase [K06633; EC 2.7.11.1]
* YWHAB (100958798): 14-3-3 protein beta/alpha [K16197]
* 100945575: LOW QUALITY PROTEIN: 14-3-3 protein beta/alpha-like [K16197]
* 100953470: 14-3-3 protein zeta/delta [K16197]
* YWHAZ (100953720): 14-3-3 protein zeta/delta [K16197]
* YWHAQ (100948188): 14-3-3 protein theta [K16197]
* YWHAE (100959168): 14-3-3 protein epsilon [K06630]
* YWHAH (100944008): 14-3-3 protein eta [K16198]
* YWHAG (100940414): 14-3-3 protein gamma [K16198]
* SPDYA (100960887): speedy protein A [K08694]
* SPDYC (100965439): speedy protein C [K08694]
* 100943441: cyclin-dependent kinase 1-like [K02087; EC 2.7.11.22, 2.7.11.23]
* CDK1 (100945632): cyclin-dependent kinase 1 [K02087; EC 2.7.11.22, 2.7.11.23]
* CDK2 (100964880): cyclin-dependent kinase 2 isoform X2 [K02206; EC 2.7.11.22]
* MAPK14 (100956269): mitogen-activated protein kinase 14 isoform X1 [K04441; EC 2.7.11.24]
* MAPK13 (100957118): mitogen-activated protein kinase 13 [K04441; EC 2.7.11.24]
* MAPK11 (100963993): mitogen-activated protein kinase 11 isoform X2 [K04441; EC 2.7.11.24]
* MAPK12 (100964304): mitogen-activated protein kinase 12 [K04441; EC 2.7.11.24]
* PPP1CA (100941909): serine/threonine-protein phosphatase PP1-alpha catalytic subunit [K06269; EC 3.1.3.16]
* PPP1CB (100960152): serine/threonine-protein phosphatase PP1-beta catalytic subunit [K06269; EC 3.1.3.16]
* 100945379: serine\/threonine-protein phosphatase PP1-gamma catalytic subunit-like [K06269; EC 3.1.3.16]
* SLK (100953026): STE20-like serine/threonine-protein kinase isoform X2 [K08836; EC 2.7.11.1]
* PLK1 (100942948): serine/threonine-protein kinase PLK1 [K06631; EC 2.7.11.21]
* CDC25C (100964410): M-phase inducer phosphatase 3 [K05867; EC 3.1.3.48]
* CCNB2 (100964113): G2/mitotic-specific cyclin-B2 [K21770]
* RBX1 (100963359): E3 ubiquitin-protein ligase RBX1 [K03868; EC 2.3.2.32]
* CUL1 (100962270): cullin-1 [K03347]
* SKP1 (100947924): S-phase kinase-associated protein 1 [K03094]
* BTRC (100942812): F-box/WD repeat-containing protein 1A [K03362]
* FBXW11 (100946977): F-box/WD repeat-containing protein 11 isoform X2 [K03362]
* FBXO5 (100953587): F-box only protein 5 [K10292]
* ANAPC1 (100947081): anaphase-promoting complex subunit 1 isoform X2 [K03348]
* ANAPC2 (100962072): anaphase-promoting complex subunit 2 [K03349]
* CDC27 (100950079): cell division cycle protein 27 homolog isoform X3 [K03350]
* ANAPC4 (100941778): anaphase-promoting complex subunit 4 isoform X1 [K03351]
* ANAPC5 (100958930): anaphase-promoting complex subunit 5 isoform X1 [K03352]
* CDC16 (100966406): cell division cycle protein 16 homolog [K03353]
* ANAPC7 (100956834): LOW QUALITY PROTEIN: anaphase-promoting complex subunit 7 [K03354]
* CDC23 (100963342): cell division cycle protein 23 homolog isoform X1 [K03355]
* ANAPC10 (100950723): anaphase-promoting complex subunit 10 isoform X1 [K03357]
* ANAPC11 (100951016): anaphase-promoting complex subunit 11 [K03358]
* CDC26 (100949416): anaphase-promoting complex subunit CDC26 [K03359]
* ANAPC13 (100960160): anaphase-promoting complex subunit 13 [K12456]
* ANAPC15 (100944335): anaphase-promoting complex subunit 15 isoform X1 [K25228]
* 100964667: anaphase-promoting complex subunit 16 [K25229]
* ANAPC16 (100953302): anaphase-promoting complex subunit 16 [K25229]
* CDC20 (100949305): cell division cycle protein 20 homolog [K03363]
* FBXO43 (100962718): LOW QUALITY PROTEIN: F-box only protein 43 [K10318]
* PTTG1 (100959487): securin isoform X1 [K06635]
* ESPL1 (100964680): separin [K02365; EC 3.4.22.49]
* REC8 (100944793): meiotic recombination protein REC8 homolog [K13054]
* STAG3 (100945719): cohesin subunit SA-3 [K13055]
* SMC1B (100943190): structural maintenance of chromosomes protein 1B [K06636]
* SMC1A (100941231): structural maintenance of chromosomes protein 1A [K06636]
* SMC3 (100948184): structural maintenance of chromosomes protein 3 [K06669]
* CCNB1 (100946063): G2/mitotic-specific cyclin-B1 [K05868]
* 100966515: G2/mitotic-specific cyclin-B1 [K05868]
* 100953192: G2/mitotic-specific cyclin-B1 [K05868]
* 100944047: G2/mitotic-specific cyclin-B1 [K05868]
* BUB1 (100948031): mitotic checkpoint serine/threonine-protein kinase BUB1 isoform X1 [K02178; EC 2.7.11.1]
* 100957931: mitotic spindle assembly checkpoint protein MAD2 [K02537]
* MAD2L1 (100948144): mitotic spindle assembly checkpoint protein MAD2A [K02537]
* MAD2L2 (100959349): mitotic spindle assembly checkpoint protein MAD2B isoform X2 [K13728]
* MAD1L1 (100958927): mitotic spindle assembly checkpoint protein MAD1 isoform X1 [K06679]
* CCNE1 (100958215): G1/S-specific cyclin-E1 [K06626]
* CCNE2 (100959381): G1/S-specific cyclin-E2 [K06626]
* SGO1 (100949826): shugoshin 1 isoform X1 [K11580]
* PPP2R5B (100945821): serine/threonine-protein phosphatase 2A 56 kDa regulatory subunit beta isoform isoform X2 [K11584]
* PPP2R5C (100944450): serine/threonine-protein phosphatase 2A 56 kDa regulatory subunit gamma isoform isoform X8 [K11584]
* PPP2R5A (100960529): serine/threonine-protein phosphatase 2A 56 kDa regulatory subunit alpha isoform [K11584]
* PPP2R5D (100951347): serine/threonine-protein phosphatase 2A 56 kDa regulatory subunit delta isoform [K11584]
* PPP2R5E (100942940): serine/threonine-protein phosphatase 2A 56 kDa regulatory subunit epsilon isoform [K11584]
* PPP2R1B (100959676): serine/threonine-protein phosphatase 2A 65 kDa regulatory subunit A beta isoform isoform X1 [K03456]
* PPP2R1A (100957401): serine/threonine-protein phosphatase 2A 65 kDa regulatory subunit A alpha isoform [K03456]
* PPP2CB (100949483): serine/threonine-protein phosphatase 2A catalytic subunit beta isoform [K04382; EC 3.1.3.16]
* PPP2CA (100947082): serine/threonine-protein phosphatase 2A catalytic subunit alpha isoform [K04382; EC 3.1.3.16]
* PLCZ1 (100941952): 1-phosphatidylinositol 4,5-bisphosphate phosphodiesterase zeta-1 [K05861; EC 3.1.4.11]
* ITPR1 (100964437): inositol 1,4,5-trisphosphate receptor type 1 isoform X1 [K04958]
* ITPR2 (100954512): inositol 1,4,5-trisphosphate receptor type 2 [K04959]
* ITPR3 (100942290): inositol 1,4,5-trisphosphate receptor type 3 [K04960]
* 100952803: calmodulin-like [K02183]
* 100956147: calmodulin-like [K02183]
* CALML6 (105887316): calmodulin-like protein 6 [K02183]
* 100942721: calmodulin-like [K02183]
* CALM3 (100941613): calmodulin-3 [K02183]
* CALML4 (100964319): calmodulin-like protein 4 isoform X1 [K02183]
* CALM2 (100946498): calmodulin-2 [K02183]
* CALML5 (100966114): calmodulin-like protein 5 [K02183]
* CALM1 (100948288): calmodulin-1 [K02183]
* PPP3CC (100961754): serine/threonine-protein phosphatase 2B catalytic subunit gamma isoform isoform X1 [K04348; EC 3.1.3.16]
* PPP3CA (100961025): serine/threonine-protein phosphatase 2B catalytic subunit alpha isoform [K04348; EC 3.1.3.16]
* PPP3CB (100945846): serine/threonine-protein phosphatase 2B catalytic subunit beta isoform isoform X2 [K04348; EC 3.1.3.16]
* PPP3R2 (105886540): calcineurin subunit B type 2 [K06268]
* PPP3R1 (105887331): calcineurin subunit B type 1 [K06268]
* CAMK2G (100941825): calcium/calmodulin-dependent protein kinase type II subunit gamma [K04515; EC 2.7.11.17]
* CAMK2B (100955681): calcium/calmodulin-dependent protein kinase type II subunit beta isoform X2 [K04515; EC 2.7.11.17]
* CAMK2D (100956846): calcium/calmodulin-dependent protein kinase type II subunit delta isoform X2 [K04515; EC 2.7.11.17]
* CAMK2A (100950655): calcium/calmodulin-dependent protein kinase type II subunit alpha isoform X1 [K04515; EC 2.7.11.17]

## Compounds on the reference map, across all species
Calcium cation; Progesterone; 3',5'-Cyclic AMP; D-myo-Inositol 1,4,5-trisphosphate

Name of this pathway: Oocyte meiosis - Otolemur garnettii (small-eared galago)
KEGG pathway oga04114
Class: Cellular Processes > Cell growth and death

During meiosis, a single round of DNA replication is followed by two rounds of chromosome segregation, called meiosis I and meiosis II. At meiosis I, homologous chromosomes recombine and then segregate to opposite poles, while the sister chromatids segregate from each other at meoisis II. In vertebrates, immature oocytes are arrested at the PI (prophase of meiosis I). The resumption of meiosis is stimulated by progesterone, which carries the oocyte through two consecutive M-phases (MI and MII) to a second arrest at MII. The key activity driving meiotic progression is the MPF (maturation-promoting factor), a heterodimer of CDC2 (cell division cycle 2 kinase) and cyclin B. In PI-arrested oocytes, MPF is initially inactive and is activated by the dual-specificity CDC25C phosphatase as the result of new synthesis of Mos induced by progesterone. MPF activation mediates the transition from the PI arrest to MI. The subsequent decrease in MPF levels, required to exit from MI into interkinesis, is induced by a negative feedback loop, where CDC2 brings about the activation of the APC (anaphase-promoting complex), which mediates destruction of cyclin B. Re-activation of MPF for MII requires re-accumulation of high levels of cyclin B as well as the inactivation of the APC by newly synthesized Emi2 and other components of the CSF (cytostatic factor), such as cyclin E or high levels of Mos. CSF antagonizes the ubiquitin ligase activity of the APC, preventing cyclin B destruction and meiotic exit until fertilization occurs. Fertilization triggers a transient increase in cytosolic free Ca2+, which leads to CSF inactivation and cyclin B destruction through the APC. Then eggs are released from MII into the first embryonic cell cycle.

## Related pathways
* MAPK signaling pathway; Ubiquitin mediated proteolysis; Progesterone-mediated oocyte maturation
